Iron-sulfur cluster biosynthesis in Fervidicella metallireducens AeB

Class: Cofactor biosynthesis. Proteins placed by automatic annotation (unreviewed entries).

Member: cysteine desulfurase (EC 2.8.1.7). Genes: iscS (Q428_01175, A0A017RY14)
  (sulfur carrier)-H + L-cysteine = (sulfur carrier)-SH + L-alanine [RHEA:43892]
